A KEGG organism pathway
Organism: Perognathus longimembris pacificus (Pacific pocket mouse) (Eukaryotes > Animals > Mammals > Rodents)
The steps and any description are KEGG's general ones. This genome's genes are matched to them by orthology.

Interactions and regulation (reference wiring, genes placed by orthology)
* Calcitriol binds Vdr.
* Vdr induces expression of Slc34a1 group (Slc34a1, Slc34a3, Slc34a2, 125343178 [SLC34A], 125345300 [SLC34A]), Trpv6, S100g, Atp2b3 group (Atp2b3, Atp2b2, Atp2b4, Atp2b1) and Slc8a1/Slc8a3/Slc8a2.
* Calcium cation binds S100g.
* S100g dissociates from Calcium cation.
* Copper binds 125358421 [MT1_2]/125358423 [MT1_2]/125358424 [MT1_2].
* 125358421 [MT1_2]/125358423 [MT1_2]/125358424 [MT1_2] binds Zinc cation.
* Slc40a1/125345066 [SLC40A1] binds Heph/Hephl1.
* Fe3+ binds 125342676 [TF]/125342680 [TF].
* Copper binds Atox1.

Genes
* 125355674: heme oxygenase 1 [K00510; EC 1.14.14.18]
* Hmox1 (125358810): heme oxygenase 1 [K00510; EC 1.14.14.18]
* 125343181: ferritin heavy chain-like [K00522; EC 1.16.3.1]
* 125343184: ferritin heavy chain-like [K00522; EC 1.16.3.1]
* 125343200: ferritin heavy polypeptide-like 17 [K00522; EC 1.16.3.1]
* 125343204: ferritin heavy chain-like [K00522; EC 1.16.3.1]
* 125347600: ferritin heavy chain-like [K00522; EC 1.16.3.1]
* 125351626: ferritin heavy chain-like [K00522; EC 1.16.3.1]
* 125353671: ferritin heavy chain-like [K00522; EC 1.16.3.1]
* 125356321: ferritin heavy chain-like [K00522; EC 1.16.3.1]
* 125357678: ferritin heavy chain-like [K00522; EC 1.16.3.1]
* 125361429: ferritin heavy chain-like [K00522; EC 1.16.3.1]
* Fth1 (125361830): ferritin heavy chain [K00522; EC 1.16.3.1]
* Fxyd2 (125349609): sodium/potassium-transporting ATPase subunit gamma [K01538]
* Atp1a3 (125338561): sodium/potassium-transporting ATPase subunit alpha-3 [K01539; EC 7.2.2.13]
* Atp1a1 (125355464): sodium/potassium-transporting ATPase subunit alpha-1 [K01539; EC 7.2.2.13]
* 125359069: sodium/potassium-transporting ATPase subunit alpha-2 [K01539; EC 7.2.2.13]
* Atp1a4 (125360159): sodium/potassium-transporting ATPase subunit alpha-4 [K01539; EC 7.2.2.13]
* Atp1b3 (125342654): sodium/potassium-transporting ATPase subunit beta-3 [K01540]
* 125343057: sodium/potassium-transporting ATPase subunit beta [K01540]
* Atp1b4 (125343594): protein ATP1B4 isoform X1 [K01540]
* Atp1b1 (125360108): sodium/potassium-transporting ATPase subunit beta-1 [K01540]
* Atp1b2 (125366115): sodium/potassium-transporting ATPase subunit beta-2 [K01540]
* Trpv6 (125347257): transient receptor potential cation channel subfamily V member 6 [K04975]
* Trpm6 (125340611): transient receptor potential cation channel subfamily M member 6 isoform X1 [K04981; EC 2.7.11.1]
* Trpm7 (125340670): transient receptor potential cation channel subfamily M member 7 isoform X1 [K04982; EC 2.7.11.1]
* Clcn2 (125352064): LOW QUALITY PROTEIN: chloride channel protein 2 [K05011]
* 125345090: sodium-dependent neutral amino acid transporter B(0)AT1-like [K05334]
* 125345091: LOW QUALITY PROTEIN: sodium-dependent neutral amino acid transporter B(0)AT1-like [K05334]
* Slc8a1 (125356518): sodium/calcium exchanger 1 isoform X1 [K05849]
* Slc8a3 (125363265): sodium/calcium exchanger 3 isoform X1 [K05849]
* Slc8a2 (125368402): sodium/calcium exchanger 2 isoform X1 [K05849]
* Atp2b3 (125343642): plasma membrane calcium-transporting ATPase 3 isoform X1 [K05850; EC 7.2.2.10]
* Atp2b2 (125358779): plasma membrane calcium-transporting ATPase 2 isoform X1 [K05850; EC 7.2.2.10]
* Atp2b4 (125359435): LOW QUALITY PROTEIN: plasma membrane calcium-transporting ATPase 4 [K05850; EC 7.2.2.10]
* Atp2b1 (125360457): plasma membrane calcium-transporting ATPase 1 isoform X1 [K05850; EC 7.2.2.10]
* Atox1 (125342231): copper chaperone [K07213]
* 125350563: plasma membrane ascorbate-dependent reductase [K08370; EC 7.2.1.3]
* Vdr (125365528): vitamin D3 receptor [K08539]
* Slc9a3 (125367436): sodium/hydrogen exchanger 3 isoform X1 [K12040]
* Ftl (125338872): ferritin light chain [K13625]
* 125342562: ferritin light chain-like [K13625]
* 125343447: ferritin light chain-like [K13625]
* 125343931: ferritin light chain-like [K13625]
* 125344167: ferritin light chain-like [K13625]
* 125355302: ferritin light chain-like [K13625]
* 125360754: ferritin light chain-like [K13625]
* 125365755: ferritin light chain-like [K13625]
* Slc26a3 (125346881): solute carrier family 26 (chloride anion exchanger), member 3 [K14078]
* 125345270: sodium/glucose cotransporter 1-like [K14158]
* 125347768: sodium/glucose cotransporter 1-like [K14158]
* Slc5a1 (125349314): sodium/glucose cotransporter 1 [K14158]
* Slc46a1 (125365794): MFS transporter, PCFT/HCP family, solute carrier family 46 (folate transporter), member 1 [K14613]
* Slc34a1 (125341957): sodium-dependent phosphate transport protein 2A isoform X1 [K14683]
* 125343178: LOW QUALITY PROTEIN: sodium-dependent phosphate transport protein 2B-like [K14683]
* 125345300: sodium-dependent phosphate transport protein 2C-like isoform X1 [K14683]
* Slc34a3 (125351726): sodium-dependent phosphate transport protein 2C isoform X1 [K14683]
* Slc34a2 (125364817): sodium-dependent phosphate transport protein 2B [K14683]
* 125345066: solute carrier family 40 (iron-regulated transporter), member 1 [K14685]
* Slc40a1 (125350475): solute carrier family 40 (iron-regulated transporter), member 1 [K14685]
* Slc31a1 (125346805): solute carrier family 31 (copper transporter), member 1 [K14686]
* Slc30a1 (125359322): solute carrier family 30 (zinc transporter), member 1 [K14688]
* Slc26a6 (125342565): solute carrier family 26 (sulfate anion transporter), member 6 [K14704]
* Slc26a9 (125359357): solute carrier family 26 (sulfate anion transporter), member 9 [K14706]
* Slc39a4 (125360517): solute carrier family 39 (zinc transporter), member 4 [K14710]
* S100g (125343708): protein S100-G [K14734]
* Heph (125343448): hephaestin [K14735; EC 1.16.3.1]
* Hephl1 (125350780): hephaestin [K14735; EC 1.16.3.1]
* 125342676: serotransferrin-like [K14736]
* 125342680: inhibitor of carbonic anhydrase-like [K14736]
* Steap1 (125345826): metalloreductase STEAP1 [K14737; EC 1.16.1.-]
* 125364194: metalloreductase STEAP1 [K14737; EC 1.16.1.-]
* Steap2 (125346981): metalloreductase STEAP2 [K14738; EC 1.16.1.-]
* 125358421: metallothionein-1E [K14739]
* 125358423: metallothionein-2 [K14739]
* 125358424: metallothionein-1E [K14739]
* Atp7a (125343260): P-type Cu+ transporter [K17686; EC 7.2.2.8]
* 125347594: P-type Cu+ transporter [K17686; EC 7.2.2.8]
* Atp7b (125348315): P-type Cu+ transporter [K17686; EC 7.2.2.8]
* Slc11a2 (125364769): natural resistance-associated macrophage protein 2 [K21398]
* Hmox2 (125341185): heme oxygenase 2 [K21418; EC 1.14.14.18]

The pathway described above: Mineral absorption - Perognathus longimembris pacificus (Pacific pocket mouse)
KEGG pathway plop04978
Class: Organismal Systems > Digestive system
